Pathway: Other types of O-glycan biosynthesis - Stomoxys calcitrans (stable fly)
KEGG pathway scac00514
Organism: Stomoxys calcitrans (stable fly) (Eukaryotes > Animals > Insects > Diptera)
Projected from a reference pathway through KEGG orthologs, so not all of it need apply to this organism.
Only part of this genome's gene assignments is listed here.
Class: Metabolism > Glycan biosynthesis and metabolism

Reactions:
- UDP-alpha-D-galactose + Procollagen 5-hydroxy-L-lysine <=> UDP + 5-(D-Galactosyloxy)-L-lysine-procollagen (R03380, EC 2.4.1.50). Catalysed by collagen beta-1,O-galactosyltransferase: 106094902.
- UDP-N-acetyl-D-galactosamine + [Protein]-L-serine <=> UDP + Tn antigen (R05907, EC 2.4.1.41). Catalysed by polypeptide N-acetylgalactosaminyltransferase: 106081126, 106081130, Pgant3 (106081351), Pgant1 (106084593), Pgant2 (106085942), Pgant5 (106087249), Pgant35A (106092373), 106092920, Pgant6 (106094915), 106095060, Pgant9 (106095261), Pgant7 (106096054).
- UDP-D-galactose + Tn antigen <=> UDP + Thomsen-Friedenreich antigen (R05908, EC 2.4.1.122). Catalysed by glycoprotein-N-acetylgalactosamine 3-beta-galactosyltransferase: 106083666, C1GalTA (106083676), 106092972, 106092973.
- Dolichyl phosphate D-mannose + [Protein]-L-serine <=> Dolichyl phosphate + G13027 (R07620, EC 2.4.1.109). Catalysed by dolichyl-phosphate-mannose-protein mannosyltransferase: twisted (106088362), rt (106089788).
- UDP-D-xylose + G13051 <=> UDP + G03532 (R09290, EC 2.4.2.42). Catalysed by UDP-D-xylose:beta-D-glucoside alpha-1,3-D-xylosyltransferase: shams (106084244).
- GDP-L-fucose + [Protein]-L-serine <=> GDP + G13052 (R09295, EC 2.4.1.221). Catalysed by peptide-O-fucosyltransferase: 106080935, 106084107.
- UDP-N-acetyl-D-glucosamine + G13052 <=> UDP + G13053 (R09296, EC 2.4.1.222). Catalysed by fringe: 106093845.
- UDP-N-acetyl-D-glucosamine + [Protein]-L-serine <=> UDP + G12573 (R09304, EC 2.4.1.255). Catalysed by protein O-GlcNAc transferase: sxc (106085399); EGF domain-specific O-GlcNAc transferase: Eogt (106084903).
- UDP-D-glucose + [Protein]-L-serine <=> UDP + G13051 (R09315, EC 2.4.1.376). Catalysed by EGF-domain serine glucosyl/xylosyltransferase: 106095710.
- UDP-D-glucose + G13052 <=> UDP + G10981 (R09316, EC 2.4.1.-). Catalysed by UDP-glucose:O-linked fucose beta-1,3-glucosyltransferase: 106092614.
- UDP-D-glucuronate + Thomsen-Friedenreich antigen <=> UDP + Glucuronylated core 1 glycans (linear) (R12482, EC 2.4.1.135). Catalysed by beta-1,3-glucuronyltransferase P: 106094218.
- UDP-D-xylose + G03532 <=> UDP + G10913 (R12637, EC 2.4.2.62). Catalysed by xylosyl alpha-1,3-xylosyltransferase: 106085421.

Other genes on the map:
- FucTB (106095170): alpha-(1,3)-fucosyltransferase B [K09669; EC 2.4.1.221]
